# External stimuli response > pathogen > pattern-triggered immunity (PTI) network > nematode elicitor response > receptor protein kinase (NILR)

Organism: Miscanthus sinensis
Source: MapMan bin assignment (PLAZA 5.0)

Genes assigned to this bin (4):
- Misin03G302100
- Misin15G153100
- MisinT351200
- Misin14G133100

Identifier: 26.9.1.3.1
Parent bin: External stimuli response > pathogen > pattern-triggered immunity (PTI) network > nematode elicitor response
